Organism: Rhizopus azygosporus. Proteins placed by automatic annotation (unreviewed entries).

Member: cytochrome-c oxidase (EC 7.1.1.9). Genes: COX1_1 (CU097_002851, A0A367IU72)
  4 Fe(II)-[cytochrome c] + O2 + 8 H(+)(in) = 4 Fe(III)-[cytochrome c] + 2 H2O + 4 H(+)(out) [RHEA:11436]
Other members. Genes: COX6 (CU097_000305, A0A367IQ02), CU097_008589 (A0A367JKR1)

Pathway: oxidative phosphorylation (energy metabolism) in Rhizopus azygosporus.
